DTTP biosynthesis in Ulvibacter antarcticus

Class: Pyrimidine metabolism. Proteins placed by automatic annotation (unreviewed entries).

Member: thymidylate synthase (EC 2.1.1.45). Genes: thyA (BXY75_2418, A0A3L9YHK7)
  dUMP + (6R)-5,10-methylene-5,6,7,8-tetrahydrofolate = 7,8-dihydrofolate + dTMP [RHEA:12104]
